Pathway: Glycine, serine and threonine metabolism - Methylophilus medardicus
KEGG pathway mmec00260
Organism: Methylophilus medardicus (Prokaryotes > Bacteria > Betaproteobacteria > Methylophilus)
Genes are placed on KEGG's reference pathway by orthology. The organism may not use every step.
Only part of this genome's gene assignments is listed here.
Class: Metabolism > Amino acid metabolism

Serine is derived from 3-phospho-D-glycerate, an intermediate of glycolysis, and glycine is derived from serine. Threonine is an essential amino acid, which animals cannot synthesize. In bacteria and plants, threonine is derived from aspartate.

Threonine biosynthesis, aspartate => homoserine => threonine (module M00018, partly present):
Step 1: L-Aspartate => 4-Phospho-L-aspartate. Reaction R00480.
Step 2: 4-Phospho-L-aspartate => L-Aspartate 4-semialdehyde. L-Aspartate 4-semialdehyde + Orthophosphate + NADP+ <=> 4-Phospho-L-aspartate + NADPH + H+ (R02291, EC 1.2.1.11). Catalysed by aspartate-semialdehyde dehydrogenase: asd (FIU01_06720).
Step 3: L-Aspartate 4-semialdehyde <=> L-Homoserine. Reaction R01773 or R01775.
Step 4: L-Homoserine => O-Phospho-L-homoserine. ATP + L-Homoserine <=> ADP + O-Phospho-L-homoserine (R01771, EC 2.7.1.39). Catalysed by homoserine kinase type II: FIU01_02025.
Step 5: O-Phospho-L-homoserine => L-Threonine. O-Phospho-L-homoserine + H2O <=> L-Threonine + Orthophosphate (R01466, EC 4.2.3.1). Catalysed by threonine synthase: FIU01_05275.

Further reactions:
L-Serine => Pyruvate. L-Serine <=> Pyruvate + Ammonia (R00220, EC 4.3.1.19). Catalysed by threonine dehydratase: ilvA (FIU01_11750).
O-Phospho-L-serine => L-Serine. O-Phospho-L-serine + H2O <=> L-Serine + Orthophosphate (R00582, EC 3.1.3.3). Catalysed by phosphoserine phosphatase: serB (FIU01_03530).
Dihydrolipoylprotein => Lipoylprotein. Dihydrolipoylprotein + NAD+ <=> Lipoylprotein + NADH + H+ (R03815, EC 1.8.1.4). Catalysed by dihydrolipoyl dehydrogenase: lpdA (FIU01_08075).
L-Threonine => 2-Oxobutanoate. L-Threonine <=> 2-Oxobutanoate + Ammonia (R00996, EC 4.3.1.19). Catalysed by threonine dehydratase: ilvA.
L-Serine => Phosphatidylserine. CDP-diacylglycerol + L-Serine <=> CMP + Phosphatidylserine (R01800, EC 2.7.8.8). Catalysed by CDP-diacylglycerol---serine O-phosphatidyltransferase: pssA (FIU01_02445).
